Pyridoxal 5'-phosphate salvage in Streptomyces hoynatensis

Class: Cofactor metabolism. Proteins placed by automatic annotation (unreviewed entries).

Sub-pathway: pyridoxal 5'-phosphate from pyridoxine 5'-phosphate
Step 1 of 1: pyridoxal 5'-phosphate synthase (EC 1.4.3.5). Genes: pdxH (D7294_14520, A0A3A9Z010)
  pyridoxine 5'-phosphate + O2 = pyridoxal 5'-phosphate + H2O2 [RHEA:15149]
  pyridoxamine 5'-phosphate + O2 + H2O = pyridoxal 5'-phosphate + H2O2 + NH4(+) [RHEA:15817]
